Lysine biosynthesis in Candidatus Methanomethylophilus alvus Mx-05

Genome GCF_003711245.1 (Thermoplasmatota); 6 of 12 orthologous groups present.

- MetL1, Aspartate kinase (COG0527; EC 2.7.2.4): BKD89_RS07295 (WP_015505372.1, 458 aa)
  L-aspartate + ATP = 4-phospho-L-aspartate + ADP
- Asd, Aspartate-semialdehyde dehydrogenase (COG0136; EC 1.2.1.11): BKD89_RS02445 (WP_015504386.1, 354 aa)
  L-aspartate 4-semialdehyde + phosphate + NADP(+) = 4-phospho-L-aspartate + NADPH + H(+)
- DapA, 4-hydroxy-tetrahydrodipicolinate synthase (COG0329; EC 4.3.3.7): BKD89_RS07280 (WP_015505369.1, 295 aa)
  L-aspartate 4-semialdehyde + pyruvate = (2S,4S)-4-hydroxy-2,3,4,5-tetrahydrodipicolinate + H2O + H(+)
- DapB, 4-hydroxy-tetrahydrodipicolinate reductase (COG0289; EC 1.17.1.8): BKD89_RS04230 (WP_022532170.1, 266 aa), BKD89_RS08600 (WP_015505370.1, 88 aa)
  (1) (S)-2,3,4,5-tetrahydrodipicolinate + NAD(+) + H2O = (2S,4S)-4-hydroxy-2,3,4,5-tetrahydrodipicolinate + NADH + H(+). (2) (S)-2,3,4,5-tetrahydrodipicolinate + NADP(+) + H2O = (2S,4S)-4-hydroxy-2,3,4,5-tetrahydrodipicolinate + NADPH + H(+)
- DapF, Diaminopimelate epimerase (COG0253; EC 5.1.1.7): BKD89_RS07305 (WP_015505374.1, 280 aa)
  (2S,6S)-2,6-diaminopimelate = meso-2,6-diaminopimelate
- LysA, Diaminopimelate decarboxylase (COG0019; EC 4.1.1.20): BKD89_RS07300 (WP_015505373.1, 419 aa)
  meso-2,6-diaminopimelate + H(+) = L-lysine + CO2
Not found in this genome: DapD (COG2171), AbgB (COG1473), ARO8 (COG1167), LysX (COG0189), Lys2b (COG3320), Saccharopine reductase (COG1748)
